Selenocysteinyl-tRNA(Sec) biosynthesis in Hirundo rustica rustica

Class: Aminoacyl-tRNA biosynthesis. Proteins placed by automatic annotation (unreviewed entries).

Sub-pathway: selenocysteinyl-tRNA(Sec) from L-seryl-tRNA(Sec) (archaeal/eukaryal route)
Step 2 of 2: O-phospho-L-seryl-tRNA(Sec):L-selenocysteinyl-tRNA synthase (EC 2.9.1.2). Genes: DUI87_09361 (A0A3M0KU27)
  O-phospho-L-seryl-tRNA(Sec) + selenophosphate + H2O = L-selenocysteinyl-tRNA(Sec) + 2 phosphate [RHEA:25041]
